Organism: Magnetospirillum moscoviense. Proteins placed by automatic annotation (unreviewed entries).

Sub-pathway: ADP-L-glycero-beta-D-manno-heptose from D-glycero-beta-D-manno-heptose 7-phosphate
Step 3 of 4: D-glycero-beta-D-manno-heptose 1-phosphate adenylyltransferase (EC 2.7.7.70); D-glycero-beta-D-manno-heptose-7-phosphate kinase (EC 2.7.1.167). Genes: hldE (A6A05_02300, A0A178MND8)
  D-glycero-beta-D-manno-heptose 1-phosphate + ATP + H(+) = ADP-D-glycero-beta-D-manno-heptose + diphosphate [RHEA:27465]
  D-glycero-beta-D-manno-heptose 7-phosphate + ATP = D-glycero-beta-D-manno-heptose 1,7-bisphosphate + ADP + H(+) [RHEA:27473]
Step 4 of 4: ADP-glyceromanno-heptose 6-epimerase (EC 5.1.3.20). Genes: hldD (A6A05_09250, A0A178MWX3)
  ADP-D-glycero-beta-D-manno-heptose = ADP-L-glycero-beta-D-manno-heptose [RHEA:17577]

Pathway: ADP-L-glycero-beta-D-manno-heptose biosynthesis (nucleotide-sugar biosynthesis) in Magnetospirillum moscoviense.
